Pathway: Glycosphingolipid biosynthesis - globo and isoglobo series - Sylvia atricapilla (blackcap)
KEGG pathway sati00603
Organism: Sylvia atricapilla (blackcap) (Eukaryotes > Animals > Birds > Passeriformes)
Genes are placed on KEGG's reference pathway by orthology. The organism may not use every step.
Only part of this genome's gene assignments is listed here.
Class: Metabolism > Glycan biosynthesis and metabolism

[Glycosphingolipid biosynthesis, globo-series, LacCer => Gb4Cer (module M00068, complete in this genome)]
Step 1: Lactosylceramide => Globotriaosylceramide. UDP-D-galactose + Lactosylceramide <=> UDP + Globotriaosylceramide (R05960, EC 2.4.1.228). Catalysed by lactosylceramide 4-alpha-galactosyltransferase: 136360924, 136361605.
Step 2: Globotriaosylceramide => Globoside. UDP-N-acetyl-D-galactosamine + Globotriaosylceramide <=> UDP + Globoside (R05962, EC 2.4.1.79). Catalysed by galactosylgalactosylglucosylceramide beta-D-acetylgalactosaminyltransferase: B3GALNT1 (136365330).

[Further reactions]
* iGb3-Cer => iGb4-Cer. UDP-N-acetyl-D-galactosamine + iGb3-Cer <=> UDP + iGb4-Cer (R11321, EC 2.4.1.79). Catalysed by galactosylgalactosylglucosylceramide beta-D-acetylgalactosaminyltransferase: B3GALNT1.
* iGb4-Cer => (Gal)2 (GalNAc)2 (Glc)1 (Cer)1. UDP-N-acetyl-D-galactosamine + iGb4-Cer <=> UDP + G02977 (R11322, EC 2.4.1.88). Catalysed by globoside alpha-N-acetylgalactosaminyltransferase: 136369775.
* Globotriaosylceramide => Lactosylceramide. H2O + Globotriaosylceramide <=> D-Galactose + Lactosylceramide (R05961, EC 3.2.1.22). Catalysed by alpha-galactosidase: GLA (136370515).
* Globoside => Globotriaosylceramide. H2O + Globoside <=> N-Acetyl-D-galactosamine + Globotriaosylceramide (R05963, EC 3.2.1.52). Catalysed by hexosaminidase: HEXA (136367178), HEXB (136373970).
* Globoside => Galactosylgloboside. UDP-D-galactose + Globoside <=> UDP + Galactosylgloboside (R05964, EC 2.4.1.-). Catalysed by beta-1,3-galactosyltransferase 5: B3GALT5 (136358210).
* (Gal)4 (GalNAc)1 (Glc)1 (GlcNAc)1 (Cer)1 => (Gal)4 (GalNAc)1 (Glc)1 (GlcNAc)1 (LFuc)1 (Cer)1. GDP-L-fucose + G00103 <=> GDP + G00104 (R05904, EC 2.4.1.152). Catalysed by 4-galactosyl-N-acetylglucosaminide 3-alpha-L-fucosyltransferase: FUT9 (136358400).
* Galactosylgloboside => Monosialylgalactosylgloboside. CMP-N-acetylneuraminate + Galactosylgloboside <=> CMP + Monosialylgalactosylgloboside (R05967, EC 2.4.3.2). Catalysed by beta-galactoside alpha-2,3-sialyltransferase (sialyltransferase 4A): ST3GAL1 (136371969); beta-galactoside alpha-2,3-sialyltransferase (sialyltransferase 4B): ST3GAL2 (136366585).
* Monosialylgalactosylgloboside => V3(NeuAc)2-Gb5Cer. Monosialylgalactosylgloboside + CMP-N-acetylneuraminate <=> V3(NeuAc)2-Gb5Cer + CMP (R13175, EC 2.4.3.8). Catalysed by alpha-N-acetylneuraminate alpha-2,8-sialyltransferase (sialyltransferase 8A): ST8SIA1 (136361524).
* Globo-H => Globo-A. Globo-H + UDP-N-acetyl-D-galactosamine <=> Globo-A + UDP (R13171, EC 2.4.1.40). Catalysed by histo-blood group ABO system transferase: 136372277.
* Globo-H => Globo-B. Globo-H + UDP-D-galactose <=> Globo-B + UDP (R13172, EC 2.4.1.37). Catalysed by histo-blood group ABO system transferase: 136372277.
* Globoside => Forssman antigen. UDP-N-acetyl-D-galactosamine + Globoside <=> UDP + Forssman antigen (R05965, EC 2.4.1.88). Catalysed by globoside alpha-N-acetylgalactosaminyltransferase: 136369775.
* Forssman antigen => Globoside. H2O + Forssman antigen <=> N-Acetyl-D-galactosamine + Globoside (R05966, EC 3.2.1.49). Catalysed by alpha-N-acetylgalactosaminidase: NAGA (136361706).
* Globoside => IV4-alpha-Gal-Gb4Cer. UDP-D-galactose + Globoside <=> UDP + IV4-alpha-Gal-Gb4Cer (R11376, EC 2.4.1.228). Catalysed by lactosylceramide 4-alpha-galactosyltransferase: 136360924, 136361605.
* IV4-alpha-Gal-Gb4Cer => NORint. UDP-N-acetyl-D-galactosamine + IV4-alpha-Gal-Gb4Cer <=> UDP + NORint (R11379, EC 2.4.1.79). Catalysed by galactosylgalactosylglucosylceramide beta-D-acetylgalactosaminyltransferase: B3GALNT1.
* NORint => NOR2 antigen. UDP-D-galactose + NORint <=> UDP + NOR2 antigen (R11377, EC 2.4.1.228). Catalysed by lactosylceramide 4-alpha-galactosyltransferase: 136360924, 136361605.

[Modules complete in this genome]
* Glycosphingolipid biosynthesis, globo-series, LacCer => Gb4Cer (M00068)
